L-leucine biosynthesis in Corynebacterium uterequi

Class: Amino-acid biosynthesis. Proteins placed by automatic annotation (unreviewed entries).

Sub-pathway: L-leucine from 3-methyl-2-oxobutanoate
Step 1 of 4: 2-isopropylmalate synthase (EC 2.3.3.13). Genes: leuA (CUTER_00720, A0A0G3H9Z2)
  3-methyl-2-oxobutanoate + acetyl-CoA + H2O = (2S)-2-isopropylmalate + CoA + H(+) [RHEA:21524]
Step 2 of 4: 3-isopropylmalate dehydratase (EC 4.2.1.33). Genes: leuC (CUTER_04835, A0A0G3HCE1), leuD (CUTER_04840, A0A0G3HE13)
  (2R,3S)-3-isopropylmalate = (2S)-2-isopropylmalate [RHEA:32287]
Step 3 of 4: 3-isopropylmalate dehydrogenase (EC 1.1.1.85). Genes: leuB (CUTER_04760, A0A0G3HIH4)
  (2R,3S)-3-isopropylmalate + NAD(+) = 4-methyl-2-oxopentanoate + CO2 + NADH [RHEA:32271]
Step 4 of 4: branched-chain-amino-acid transaminase (EC 2.6.1.42). Genes: ilvE (CUTER_07560, A0A0G3HDQ8)
  L-isoleucine + 2-oxoglutarate = (S)-3-methyl-2-oxopentanoate + L-glutamate [RHEA:24801]
  L-leucine + 2-oxoglutarate = 4-methyl-2-oxopentanoate + L-glutamate [RHEA:18321]
  L-valine + 2-oxoglutarate = 3-methyl-2-oxobutanoate + L-glutamate [RHEA:24813]
